# Fatty acid degradation - Bordetella avium
KEGG pathway bav00071
Organism: Bordetella avium (Prokaryotes > Bacteria > Betaproteobacteria > Bordetella)
Projected from a reference pathway through KEGG orthologs, so not all of it need apply to this organism.
Class: Metabolism > Lipid metabolism

beta-Oxidation (module M00087, complete in this genome):
Step 1: Palmitoyl-CoA => trans-Hexadec-2-enoyl-CoA. Palmitoyl-CoA + FAD <=> trans-Hexadec-2-enoyl-CoA + FADH2 (R01279, EC 1.3.8.7). Catalysed by acyl-CoA dehydrogenase: BAV3021, BAV0226, BAV0610.
Step 2: trans-Hexadec-2-enoyl-CoA <=> (S)-3-Hydroxyhexadecanoyl-CoA. (S)-3-Hydroxyhexadecanoyl-CoA <=> trans-Hexadec-2-enoyl-CoA + H2O (R04738, EC 4.2.1.17). Catalysed by enoyl-CoA hydratase: BAV3222.
Step 3: (S)-3-Hydroxyhexadecanoyl-CoA <=> 3-Oxopalmitoyl-CoA. (S)-3-Hydroxyhexadecanoyl-CoA + NAD+ <=> 3-Oxopalmitoyl-CoA + NADH + H+ (R04737, EC 1.1.1.35). Catalysed by 3-hydroxyacyl-CoA dehydrogenase: phbB (BAV2553).
Step 4: 3-Oxopalmitoyl-CoA <=> Tetradecanoyl-CoA + Acetyl-CoA. Tetradecanoyl-CoA + Acetyl-CoA <=> CoA + 3-Oxopalmitoyl-CoA (R03991, EC 2.3.1.16). Catalysed by acetyl-CoA acyltransferase: BAV2554.
Step 5: Tetradecanoyl-CoA => trans-Tetradec-2-enoyl-CoA. Tetradecanoyl-CoA + FAD <=> trans-Tetradec-2-enoyl-CoA + FADH2 (R03990, EC 1.3.8.7). Catalysed by acyl-CoA dehydrogenase: BAV3021, BAV0226, BAV0610.
Step 6: trans-Tetradec-2-enoyl-CoA <=> (S)-3-Hydroxytetradecanoyl-CoA. (S)-3-Hydroxytetradecanoyl-CoA <=> trans-Tetradec-2-enoyl-CoA + H2O (R04740, EC 4.2.1.17). Catalysed by enoyl-CoA hydratase: BAV3222.
Step 7: (S)-3-Hydroxytetradecanoyl-CoA <=> 3-Oxotetradecanoyl-CoA. (S)-3-Hydroxytetradecanoyl-CoA + NAD+ <=> 3-Oxotetradecanoyl-CoA + NADH (R04739, EC 1.1.1.35). Catalysed by 3-hydroxyacyl-CoA dehydrogenase: phbB.
Step 8: 3-Oxotetradecanoyl-CoA <=> Lauroyl-CoA + Acetyl-CoA. Lauroyl-CoA + Acetyl-CoA <=> CoA + 3-Oxotetradecanoyl-CoA (R03858, EC 2.3.1.16). Catalysed by acetyl-CoA acyltransferase: BAV2554.
Step 9: Lauroyl-CoA => 2-trans-Dodecenoyl-CoA. Lauroyl-CoA + FAD <=> 2-trans-Dodecenoyl-CoA + FADH2 (R03857, EC 1.3.8.7). Catalysed by acyl-CoA dehydrogenase: BAV3021, BAV0226, BAV0610.
Step 10: 2-trans-Dodecenoyl-CoA <=> (S)-3-Hydroxydodecanoyl-CoA. (S)-3-Hydroxydodecanoyl-CoA <=> 2-trans-Dodecenoyl-CoA + H2O (R04170, EC 4.2.1.17). Catalysed by enoyl-CoA hydratase: BAV3222.
Step 11: (S)-3-Hydroxydodecanoyl-CoA <=> 3-Oxododecanoyl-CoA. (S)-3-Hydroxydodecanoyl-CoA + NAD+ <=> 3-Oxododecanoyl-CoA + NADH + H+ (R04741, EC 1.1.1.35). Catalysed by 3-hydroxyacyl-CoA dehydrogenase: phbB.
Step 12: 3-Oxododecanoyl-CoA <=> Decanoyl-CoA + Acetyl-CoA. Decanoyl-CoA + Acetyl-CoA <=> CoA + 3-Oxododecanoyl-CoA (R04742, EC 2.3.1.16). Catalysed by acetyl-CoA acyltransferase: BAV2554.
Step 13: Decanoyl-CoA => trans-Dec-2-enoyl-CoA. Decanoyl-CoA + FAD <=> trans-Dec-2-enoyl-CoA + FADH2 (R04754, EC 1.3.8.7). Catalysed by acyl-CoA dehydrogenase: BAV3021, BAV0226, BAV0610.
Step 14: trans-Dec-2-enoyl-CoA <=> (S)-Hydroxydecanoyl-CoA. (S)-Hydroxydecanoyl-CoA <=> trans-Dec-2-enoyl-CoA + H2O (R04744, EC 4.2.1.17). Catalysed by enoyl-CoA hydratase: BAV3222.
Step 15: (S)-Hydroxydecanoyl-CoA <=> 3-Oxodecanoyl-CoA. (S)-Hydroxydecanoyl-CoA + NAD+ <=> 3-Oxodecanoyl-CoA + NADH + H+ (R04743, EC 1.1.1.35). Catalysed by 3-hydroxyacyl-CoA dehydrogenase: phbB.
Step 16: 3-Oxodecanoyl-CoA <=> Octanoyl-CoA + Acetyl-CoA. Octanoyl-CoA + Acetyl-CoA <=> CoA + 3-Oxodecanoyl-CoA (R03778, EC 2.3.1.16). Catalysed by acetyl-CoA acyltransferase: BAV2554.
Step 17: Octanoyl-CoA => trans-Oct-2-enoyl-CoA. Octanoyl-CoA + FAD <=> trans-Oct-2-enoyl-CoA + FADH2 (R03777, EC 1.3.8.7). Catalysed by acyl-CoA dehydrogenase: BAV3021, BAV0226, BAV0610.
Step 18: trans-Oct-2-enoyl-CoA <=> (S)-3-Hydroxyoctanoyl-CoA. (S)-3-Hydroxyoctanoyl-CoA <=> trans-Oct-2-enoyl-CoA + H2O (R04746, EC 4.2.1.17). Catalysed by enoyl-CoA hydratase: BAV3222.
Step 19: (S)-3-Hydroxyoctanoyl-CoA <=> 3-Oxooctanoyl-CoA. (S)-3-Hydroxyoctanoyl-CoA + NAD+ <=> 3-Oxooctanoyl-CoA + NADH + H+ (R04745, EC 1.1.1.35). Catalysed by 3-hydroxyacyl-CoA dehydrogenase: phbB.
Step 20: 3-Oxooctanoyl-CoA <=> Hexanoyl-CoA + Acetyl-CoA. Hexanoyl-CoA + Acetyl-CoA <=> CoA + 3-Oxooctanoyl-CoA (R04747, EC 2.3.1.16). Catalysed by acetyl-CoA acyltransferase: BAV2554.
Step 21: Hexanoyl-CoA => trans-Hex-2-enoyl-CoA. Hexanoyl-CoA + FAD <=> trans-Hex-2-enoyl-CoA + FADH2 (R04751, EC 1.3.8.7). Catalysed by acyl-CoA dehydrogenase: BAV3021, BAV0226, BAV0610.
Step 22: trans-Hex-2-enoyl-CoA <=> (S)-Hydroxyhexanoyl-CoA. (S)-Hydroxyhexanoyl-CoA <=> trans-Hex-2-enoyl-CoA + H2O (R04749, EC 4.2.1.17). Catalysed by enoyl-CoA hydratase: BAV3222.
Step 23: (S)-Hydroxyhexanoyl-CoA <=> 3-Oxohexanoyl-CoA. (S)-Hydroxyhexanoyl-CoA + NAD+ <=> 3-Oxohexanoyl-CoA + NADH + H+ (R04748, EC 1.1.1.35). Catalysed by 3-hydroxyacyl-CoA dehydrogenase: phbB.
Step 24: 3-Oxohexanoyl-CoA <=> Butanoyl-CoA + Acetyl-CoA. Acetyl-CoA + Butanoyl-CoA <=> CoA + 3-Oxohexanoyl-CoA (R01177, EC 2.3.1.16, 2.3.1.9). Catalysed by acetyl-CoA C-acetyltransferase: BAV2476, BAV3370; acetyl-CoA acyltransferase: BAV2554.
Step 25: Butanoyl-CoA => Crotonoyl-CoA. Butanoyl-CoA + FAD <=> FADH2 + Crotonoyl-CoA (R01175, EC 1.3.8.7). Catalysed by acyl-CoA dehydrogenase: BAV3021, BAV0226, BAV0610.
Step 26: Crotonoyl-CoA <=> (S)-3-Hydroxybutanoyl-CoA. (S)-3-Hydroxybutanoyl-CoA <=> Crotonoyl-CoA + H2O (R03026, EC 4.2.1.17). Catalysed by enoyl-CoA hydratase: BAV3222.
Step 27: (S)-3-Hydroxybutanoyl-CoA <=> Acetoacetyl-CoA. (S)-3-Hydroxybutanoyl-CoA + NAD+ <=> Acetoacetyl-CoA + NADH + H+ (R01975, EC 1.1.1.35). Catalysed by 3-hydroxyacyl-CoA dehydrogenase: phbB.
Step 28: Acetoacetyl-CoA <=> Acetyl-CoA. 2 Acetyl-CoA <=> CoA + Acetoacetyl-CoA (R00238, EC 2.3.1.16, 2.3.1.9). Catalysed by acetyl-CoA C-acetyltransferase: BAV2476, BAV3370; acetyl-CoA acyltransferase: BAV2554.

Further reactions:
Hexadecanoic acid <=> Palmitoyl-CoA. ATP + Hexadecanoic acid + CoA <=> AMP + Palmitoyl-CoA + Diphosphate (R01280, EC 6.2.1.3). Catalysed by long-chain-fatty-acid---CoA ligase: BAV0187, fadD (BAV2858).
Glutaryl-CoA => Crotonoyl-CoA. Glutaryl-CoA + FAD <=> FADH2 + Crotonoyl-CoA + CO2 (R02487, EC 1.3.8.6). Catalysed by glutaryl-CoA dehydrogenase: gcdH (BAV0901).
Primary alcohol <=> Aldehyde. Primary alcohol + NAD+ <=> Aldehyde + NADH + H+ (R00623, EC 1.1.1.1). Catalysed by S-(hydroxymethyl)glutathione dehydrogenase / alcohol dehydrogenase: adhC (BAV3289); alcohol dehydrogenase, propanol-preferring: BAV0490.
Oxidized rubredoxin => Reduced rubredoxin. 2 Reduced rubredoxin + NAD+ + H+ <=> 2 Oxidized rubredoxin + NADH (R02000, EC 1.18.1.3). Catalysed by 3-phenylpropionate/trans-cinnamate dioxygenase ferredoxin reductase component: BAV0660, BAV1582, BAV2072.

Modules complete in this genome:
beta-Oxidation, acyl-CoA synthesis (M00086)
beta-Oxidation (M00087)
